Organism: Haloterrigena salina JCM 13891. Proteins placed by automatic annotation (unreviewed entries).

Sub-pathway: L-glutamate from L-proline
Step 1 of 2: proline dehydrogenase (EC 1.5.5.2). Genes: C477_18030 (M0BYF5), C477_09249 (M0CB86)
  L-proline + a quinone = (S)-1-pyrroline-5-carboxylate + a quinol + H(+) [RHEA:23784]

Pathway: L-proline degradation into L-glutamate (amino-acid degradation) in Haloterrigena salina JCM 13891.
